Multi-process regulation > circadian clock system > evening oscillator protein (TOC1)
Oryza sativa Japonica Group, MapMan bin assignment (MapMan store resource 541)

Identifier: 27.1.3
Parent bin: Multi-process regulation > circadian clock system

Genes assigned to this bin (1):
- LOC4330000 (two-component response regulator-like PRR1)
